# Protein biosynthesis > translation initiation > Pre-Initiation Complex (PIC) module > eIF2 Met-tRNA binding factor activity

Organism: Oryza sativa Japonica Group
Source: MapMan bin assignment (MapMan store resource 541)

Protein biosynthesis > translation initiation > Pre-Initiation Complex (PIC) module > eIF2 Met-tRNA binding factor activity > eIF2 Met-tRNA binding factor complex (10):
- LOC4333935 (protein ILITYHIA)
- LOC4332744 (eukaryotic translation initiation factor 2 subunit beta)
- LOC4336257 (eIF-2-alpha kinase GCN2)
- LOC4332538 (eukaryotic translation initiation factor 2 subunit alpha homolog)
- LOC4344300 (eukaryotic translation initiation factor 2 subunit beta)
- LOC9266599 (ABC transporter F family member 3)
- LOC4352748 (eukaryotic translation initiation factor 2 subunit gamma)
- LOC4351657 (eukaryotic translation initiation factor 2 subunit gamma)
- LOC4344379 (eukaryotic translation initiation factor 2 subunit alpha homolog)
- LOC_Os04g41530

Protein biosynthesis > translation initiation > Pre-Initiation Complex (PIC) module > eIF2 Met-tRNA binding factor activity > activating factor (eIF5)  of eIF2-GTP hydrolysis (2):
LOC4346742, LOC9272123

Protein biosynthesis > translation initiation > Pre-Initiation Complex (PIC) module > eIF2 Met-tRNA binding factor activity > regulatory factor (eIF5C) (1):
LOC4350359

Protein biosynthesis > translation initiation > Pre-Initiation Complex (PIC) module > eIF2 Met-tRNA binding factor activity > eIF2B GDP recycling complex (6):
- LOC4331104 (uncharacterized LOC4331104)
- LOC4333565 (probable translation initiation factor eIF-2B subunit delta)
- LOC4340947 (uncharacterized LOC4340947)
- LOC4348536 (translation initiation factor eIF-2B subunit beta)
- LOC4352258 (uncharacterized LOC4352258)
- LOC4352805 (uncharacterized LOC4352805)

Identifier: 17.3.1.2
Parent bin: Protein biosynthesis > translation initiation > Pre-Initiation Complex (PIC) module
Child terms with annotated genes: Protein biosynthesis > translation initiation > Pre-Initiation Complex (PIC) module > eIF2 Met-tRNA binding factor activity > eIF2 Met-tRNA binding factor complex (10); Protein biosynthesis > translation initiation > Pre-Initiation Complex (PIC) module > eIF2 Met-tRNA binding factor activity > activating factor (eIF5)  of eIF2-GTP hydrolysis (2); Protein biosynthesis > translation initiation > Pre-Initiation Complex (PIC) module > eIF2 Met-tRNA binding factor activity > regulatory factor (eIF5C) (1); Protein biosynthesis > translation initiation > Pre-Initiation Complex (PIC) module > eIF2 Met-tRNA binding factor activity > eIF2B GDP recycling complex (6)
